A KEGG organism pathway
Organism: Candidatus Megaera endosymbiont of Mesostigma viride (Prokaryotes > Bacteria > Alphaproteobacteria > Megaera)
The steps and any description are KEGG's general ones. This genome's genes are matched to them by orthology.

Reaction sequence 1 (genes listed for only part of it):
Step 1: Acetyl-CoA + Oxaloacetate <=> Citrate. Citrate + CoA <=> Acetyl-CoA + H2O + Oxaloacetate (R00351, EC 2.3.3.1). Catalysed by citrate synthase: LF888_04480.
Step 2: Citrate <=> cis-Aconitate. Citrate <=> cis-Aconitate + H2O (R01325, EC 4.2.1.3). Catalysed by aconitate hydratase: acnA (LF888_01565).
Step 3: cis-Aconitate <=> Isocitrate. Isocitrate <=> cis-Aconitate + H2O (R01900, EC 4.2.1.3). Catalysed by aconitate hydratase: acnA.
Step 4: Isocitrate => Glyoxylate. Reaction R00479. No gene is listed for this step.
Step 5: Acetyl-CoA + Glyoxylate => (S)-Malate. Reaction R00472 or R00473 then R10612. No gene is listed for this step.
Step 6: (S)-Malate <=> Oxaloacetate. (S)-Malate + NAD+ <=> Oxaloacetate + NADH + H+ (R00342, EC 1.1.1.37). Catalysed by malate dehydrogenase: mdh (LF888_04305).

Further reactions:
  Acetyl-CoA => Acetoacetyl-CoA. 2 Acetyl-CoA <=> CoA + Acetoacetyl-CoA (R00238, EC 2.3.1.9). Catalysed by acetyl-CoA C-acetyltransferase: LF888_01030.
  Acetoacetyl-CoA => (R)-3-Hydroxybutanoyl-CoA. (R)-3-Hydroxybutanoyl-CoA + NADP+ <=> Acetoacetyl-CoA + NADPH + H+ (R01977, EC 1.1.1.36). Catalysed by acetoacetyl-CoA reductase: LF888_01415.
  Propanoyl-CoA => (S)-Methylmalonyl-CoA. ATP + Propanoyl-CoA + HCO3- <=> ADP + Orthophosphate + (S)-Methylmalonyl-CoA (R01859, EC 6.4.1.3). Catalysed by propionyl-CoA carboxylase alpha subunit: LF888_01770; propionyl-CoA carboxylase beta subunit: LF888_01775.
  Glyoxylate + L-Glutamate => 2-Oxoglutarate + Glycine. Glycine + 2-Oxoglutarate <=> Glyoxylate + L-Glutamate (R00372, EC 2.6.1.-). Catalysed by 2-aminoadipate transaminase: LF888_00450.
  Glyoxylate => Glycine. L-Alanine + Glyoxylate <=> Pyruvate + Glycine (R00369, EC 2.6.1.-). Catalysed by 2-aminoadipate transaminase: LF888_00450.
  Glycine => L-Serine. 5,10-Methylenetetrahydrofolate + Glycine + H2O <=> Tetrahydrofolate + L-Serine (R00945, EC 2.1.2.1). Catalysed by glycine hydroxymethyltransferase: LF888_02460.
  Glycine => Ammonia. Glycine + Tetrahydrofolate + NAD+ <=> 5,10-Methylenetetrahydrofolate + Ammonia + CO2 + NADH + H+ (R01221, EC 1.4.1.27). Catalysed by dihydrolipoyl dehydrogenase: lpdA (LF888_01170), lpdA (LF888_02520).
  L-Glutamate => L-Glutamine. ATP + L-Glutamate + Ammonia <=> ADP + Orthophosphate + L-Glutamine (R00253, EC 6.3.1.2). Catalysed by glutamine synthetase: LF888_02420, LF888_04275, LF888_04775.

Compounds on the reference map, across all species:
Oxygen; CO2; Ammonia; Pyruvate; Acetyl-CoA; L-Glutamate; 2-Oxoglutarate; Hydrogen peroxide; Acetate; Oxaloacetate; Glycine; Succinate; Glyoxylate; Formate; L-Glutamine; L-Serine; Succinyl-CoA; Propanoyl-CoA; Glycerone phosphate; Butanoyl-CoA; (S)-Malate; Citrate; Glycolate; Hydroxypyruvate; 3-Phospho-D-glycerate; Oxalate; D-Glycerate; Glycolaldehyde; Isocitrate; Oxalyl-CoA; Acetoacetyl-CoA; cis-Aconitate; meso-Tartaric acid; 2-Phospho-D-glycerate; (S)-Methylmalonyl-CoA; Formyl-CoA; Crotonoyl-CoA; Pentanoyl-CoA; (R,R)-Tartaric acid; Dihydroxyfumarate; 2-Phosphoglycolate; 4-Hydroxy-2-oxoglutarate; 2-Hydroxy-3-oxopropanoate; D-Ribulose 1,5-bisphosphate; (R)-Methylmalonyl-CoA; Ethylene glycol; Mesaconate; 3-Ethylmalate; 3-Oxalomalate; 3-Propylmalate; Formyl phosphate; 2-Hydroxy-3-oxoadipate; 2-Hydroxy-3-oxosuccinate; trans-2,3-Epoxysuccinate; (R)-3-Hydroxybutanoyl-CoA; L-threo-3-Methylaspartate; L-Malyl-CoA; L-erythro-3-Methylmalyl-CoA; 2-Methylfumaryl-CoA; N-Formylderivatives; (2S)-Ethylmalonyl-CoA; (2S)-Methylsuccinyl-CoA; (2R)-Ethylmalonyl-CoA; D-Ribulose 1-phosphate

This pathway is Glyoxylate and dicarboxylate metabolism - Candidatus Megaera endosymbiont of Mesostigma viride.
KEGG pathway menm00630
Class: Metabolism > Carbohydrate metabolism

Related pathways:
  Glycolysis / Gluconeogenesis; Citrate cycle (TCA cycle); Pentose phosphate pathway; Fatty acid degradation; Purine metabolism; Alanine, aspartate and glutamate metabolism; Glycine, serine and threonine metabolism; Pyruvate metabolism; Carbon fixation by Calvin cycle; Nitrogen metabolism
